Organism: Brachypodium distachyon
Source: PlantRegMap
Method: promoter scan with the factor's binding motif, no further support

Genes with the motif in their promoter (1131):
Bradi1g00482, Bradi1g00552, Bradi1g00700, Bradi1g01220, Bradi1g01240, Bradi1g01310, Bradi1g01442, Bradi1g01620, Bradi1g01720, Bradi1g01801, Bradi1g01948, Bradi1g02090, Bradi1g02570, Bradi1g02790, Bradi1g03105, Bradi1g03633, Bradi1g03780, Bradi1g03880, Bradi1g04160, Bradi1g04288, Bradi1g04290, Bradi1g04500, Bradi1g04550, Bradi1g04561, Bradi1g04690,
Bradi1g04900, Bradi1g04903, Bradi1g04935, Bradi1g06960, Bradi1g07330, Bradi1g07441, Bradi1g07820, Bradi1g08357, Bradi1g08500, Bradi1g08649, Bradi1g09780, Bradi1g09890, Bradi1g10480, Bradi1g10960, Bradi1g11230, Bradi1g11992, Bradi1g12095, Bradi1g12370, Bradi1g13660, Bradi1g13807, Bradi1g14391, Bradi1g14505, Bradi1g14510, Bradi1g14536, Bradi1g14855,
Bradi1g14965, Bradi1g15482, Bradi1g15930, Bradi1g16652, Bradi1g16730, Bradi1g17300, Bradi1g17670, Bradi1g17940, Bradi1g17997, Bradi1g18270, Bradi1g18300, Bradi1g18360, Bradi1g18550, Bradi1g18860, Bradi1g19090, Bradi1g19190, Bradi1g19285, Bradi1g19360, Bradi1g19486, Bradi1g19930, Bradi1g20010, Bradi1g20125, Bradi1g20250, Bradi1g20970, Bradi1g21060,
Bradi1g21087, Bradi1g21740, Bradi1g21950, Bradi1g22050, Bradi1g22131, Bradi1g23020, Bradi1g23340, Bradi1g23510, Bradi1g24190, Bradi1g24431, Bradi1g25916, Bradi1g26180, Bradi1g27024, Bradi1g27237, Bradi1g27770, Bradi1g27790, Bradi1g28070, Bradi1g28150, Bradi1g28312, Bradi1g28340, Bradi1g28743, Bradi1g29021, Bradi1g29215, Bradi1g29350, Bradi1g29425,
Bradi1g29485, Bradi1g29500, Bradi1g29510, Bradi1g29583, Bradi1g29590, Bradi1g29690, Bradi1g29820, Bradi1g29910, Bradi1g30180, Bradi1g30225, Bradi1g30377, Bradi1g30510, Bradi1g30640, Bradi1g30807, Bradi1g30870, Bradi1g30910, Bradi1g30950, Bradi1g30960, Bradi1g31240, Bradi1g31611, Bradi1g31870, Bradi1g32521, Bradi1g32850, Bradi1g33380, Bradi1g33420,
Bradi1g34030, Bradi1g34121, Bradi1g34250, Bradi1g34350, Bradi1g34600, Bradi1g34910, Bradi1g34990, Bradi1g35290, Bradi1g35310, Bradi1g35357, Bradi1g35588, Bradi1g35860, Bradi1g36172, Bradi1g36420, Bradi1g36977, Bradi1g37297, Bradi1g37311, Bradi1g37579, Bradi1g37781, Bradi1g37794, Bradi1g38180, Bradi1g38317, Bradi1g38321, Bradi1g38370, Bradi1g38786,
Bradi1g39305, Bradi1g40262, Bradi1g41173, Bradi1g41947, Bradi1g42254, Bradi1g42340, Bradi1g42397, Bradi1g42530, Bradi1g43120, Bradi1g43152, Bradi1g43451, Bradi1g43470, Bradi1g43490, Bradi1g43950, Bradi1g44030, Bradi1g44380, Bradi1g44425, Bradi1g45086, Bradi1g45116, Bradi1g45390, Bradi1g45451, Bradi1g45591, Bradi1g46090, Bradi1g46340, Bradi1g46505,
Bradi1g46590, Bradi1g46843, Bradi1g47532, Bradi1g47820, Bradi1g47860, Bradi1g47867, Bradi1g48130, Bradi1g48140, Bradi1g48292, Bradi1g49032, Bradi1g49250, Bradi1g49420, Bradi1g49440, Bradi1g49450, Bradi1g49690, Bradi1g49800, Bradi1g49805, Bradi1g49910, Bradi1g50390, Bradi1g50420, Bradi1g50627, Bradi1g50790, Bradi1g51108, Bradi1g51210, Bradi1g51220,
Bradi1g51257, Bradi1g51320, Bradi1g51383, Bradi1g51440, Bradi1g51465, Bradi1g51554, Bradi1g51735, Bradi1g51850, Bradi1g52291, Bradi1g52390, Bradi1g52440, Bradi1g53237, Bradi1g53250, Bradi1g53360, Bradi1g54131, Bradi1g54800, Bradi1g54931, Bradi1g55120, Bradi1g55484, Bradi1g55660, Bradi1g55690, Bradi1g55693, Bradi1g55830, Bradi1g55853, Bradi1g56570,
Bradi1g56630, Bradi1g56697, Bradi1g56740, Bradi1g56807, Bradi1g56896, Bradi1g57271, Bradi1g57540, Bradi1g57575, Bradi1g57740, Bradi1g57745, Bradi1g57795, Bradi1g58120, Bradi1g58297, Bradi1g58680, Bradi1g58685, Bradi1g58830, Bradi1g58951, Bradi1g58997, Bradi1g59053, Bradi1g59180, Bradi1g59216, Bradi1g59232, Bradi1g59240, Bradi1g59570, Bradi1g59605,
Bradi1g59790, Bradi1g60106, Bradi1g60200, Bradi1g60490, Bradi1g60563, Bradi1g60700, Bradi1g62061, Bradi1g62130, Bradi1g62180, Bradi1g62440, Bradi1g62680, Bradi1g62852, Bradi1g63060, Bradi1g63083, Bradi1g63500, Bradi1g63605, Bradi1g63650, Bradi1g63990, Bradi1g64115, Bradi1g64830, Bradi1g65010, Bradi1g65030, Bradi1g65040, Bradi1g65220, Bradi1g65433,
Bradi1g65455, Bradi1g65510, Bradi1g65590, Bradi1g65595, Bradi1g65860, Bradi1g65964, Bradi1g65967, Bradi1g66340, Bradi1g67410, Bradi1g67920, Bradi1g68590, Bradi1g69430, Bradi1g69450, Bradi1g69461, Bradi1g69470, Bradi1g70000, Bradi1g70067, Bradi1g70215, Bradi1g70500, Bradi1g70560, Bradi1g71210, Bradi1g71280, Bradi1g72100, Bradi1g72740, Bradi1g73003,
Bradi1g74170, Bradi1g74410, Bradi1g74506, Bradi1g75760, Bradi1g76400, Bradi1g76677, Bradi1g77520, Bradi1g77990, Bradi1g78190, Bradi1g78235, Bradi1g78335, Bradi1g78813, Bradi2g00403, Bradi2g00450, Bradi2g00540, Bradi2g00580, Bradi2g01060, Bradi2g01110, Bradi2g01370, Bradi2g01730, Bradi2g01740, Bradi2g01860, Bradi2g02170, Bradi2g02180, Bradi2g02203,
Bradi2g02270, Bradi2g02297, Bradi2g02700, Bradi2g02870, Bradi2g02995, Bradi2g03020, Bradi2g03374, Bradi2g03460, Bradi2g03631, Bradi2g03930, Bradi2g04025, Bradi2g04130, Bradi2g04180, Bradi2g04240, Bradi2g04420, Bradi2g04930, Bradi2g05099, Bradi2g05211, Bradi2g05455, Bradi2g05460, Bradi2g06220, Bradi2g06750, Bradi2g06845, Bradi2g06960, Bradi2g07590,
Bradi2g07900, Bradi2g07986, Bradi2g08240, Bradi2g08290, Bradi2g08641, Bradi2g08657, Bradi2g08937, Bradi2g09320, Bradi2g09360, Bradi2g09366, Bradi2g09570, Bradi2g10412, Bradi2g11370, Bradi2g11790, Bradi2g11821, Bradi2g12120, Bradi2g12340, Bradi2g12815, Bradi2g13210, Bradi2g13630, Bradi2g13640, Bradi2g13920, Bradi2g14340, Bradi2g14360, Bradi2g14497,
Bradi2g14600, Bradi2g14835, Bradi2g14860, Bradi2g15400, Bradi2g15460, Bradi2g15606, Bradi2g15751, Bradi2g15990, Bradi2g15995, Bradi2g16237, Bradi2g16250, Bradi2g16718, Bradi2g16871, Bradi2g16879, Bradi2g16890, Bradi2g17445, Bradi2g17465, Bradi2g17540, Bradi2g17879, Bradi2g18175, Bradi2g18750, Bradi2g19100, Bradi2g19106, Bradi2g19130, Bradi2g19332,
Bradi2g19450, Bradi2g19930, Bradi2g20134, Bradi2g20177, Bradi2g20183, Bradi2g20290, Bradi2g20377, Bradi2g20543, Bradi2g21142, Bradi2g21955, Bradi2g22050, Bradi2g22180, Bradi2g22215, Bradi2g22220, Bradi2g22290, Bradi2g22561, Bradi2g22650, Bradi2g22750, Bradi2g22902, Bradi2g22950, Bradi2g23270, Bradi2g23370, Bradi2g23380, Bradi2g23480, Bradi2g23667,
Bradi2g24100, Bradi2g24197, Bradi2g24863, Bradi2g24905, Bradi2g25160, Bradi2g25333, Bradi2g26216, Bradi2g26310, Bradi2g26351, Bradi2g26362, Bradi2g26928, Bradi2g27000, Bradi2g27097, Bradi2g27781, Bradi2g27840, Bradi2g27847, Bradi2g28143, Bradi2g29816, Bradi2g30423, Bradi2g30485, Bradi2g31087, Bradi2g31100, Bradi2g31660, Bradi2g32210, Bradi2g32910,
Bradi2g33260, Bradi2g35392, Bradi2g36526, Bradi2g36592, Bradi2g36606, Bradi2g36782, Bradi2g36970, Bradi2g37060, Bradi2g37080, Bradi2g37150, Bradi2g37310, Bradi2g37435, Bradi2g37440, Bradi2g37795, Bradi2g38160, Bradi2g38470, Bradi2g38563, Bradi2g38621, Bradi2g38890, Bradi2g38948, Bradi2g38981, Bradi2g38991, Bradi2g39003, Bradi2g39067, Bradi2g39137,
Bradi2g39430, Bradi2g39511, Bradi2g39560, Bradi2g39770, Bradi2g39790, Bradi2g40100, Bradi2g40550, Bradi2g40703, Bradi2g40790, Bradi2g40920, Bradi2g41335, Bradi2g41510, Bradi2g41957, Bradi2g42130, Bradi2g42607, Bradi2g42897, Bradi2g43628, Bradi2g43755, Bradi2g43790, Bradi2g45200, Bradi2g45560, Bradi2g46490, Bradi2g46800, Bradi2g47050, Bradi2g47530,
Bradi2g47690, Bradi2g50480, Bradi2g51255, Bradi2g51600, Bradi2g51680, Bradi2g51684, Bradi2g51836, Bradi2g52060, Bradi2g52336, Bradi2g52455, Bradi2g52560, Bradi2g53120, Bradi2g54476, Bradi2g56310, Bradi2g56960, Bradi2g57360, Bradi2g57389, Bradi2g57486, Bradi2g57608, Bradi2g58650, Bradi2g59017, Bradi2g59171, Bradi2g59340, Bradi2g59520, Bradi2g59642,
Bradi2g60190, Bradi2g60331, Bradi2g60426, Bradi2g60497, Bradi2g60534, Bradi2g60541, Bradi2g60546, Bradi2g60715, Bradi2g60750, Bradi2g60892, Bradi2g60898, Bradi2g60970, Bradi2g61100, Bradi2g61130, Bradi2g61292, Bradi2g61296, Bradi2g61350, Bradi2g61524, Bradi2g61540, Bradi2g61550, Bradi2g61740, Bradi2g61760, Bradi2g61900, Bradi2g62091, Bradi2g62098,
Bradi2g62380, Bradi3g00300, Bradi3g00365, Bradi3g00449, Bradi3g00465, Bradi3g00967, Bradi3g01220, Bradi3g01270, Bradi3g01440, Bradi3g02340, Bradi3g02390, Bradi3g02398, Bradi3g02470, Bradi3g02840, Bradi3g03030, Bradi3g03290, Bradi3g03407, Bradi3g03475, Bradi3g03524, Bradi3g03740, Bradi3g03870, Bradi3g03970, Bradi3g04198, Bradi3g04500, Bradi3g04820,
Bradi3g05112, Bradi3g05113, Bradi3g05670, Bradi3g05880, Bradi3g05900, Bradi3g05930, Bradi3g05935, Bradi3g06067, Bradi3g06260, Bradi3g06320, Bradi3g06360, Bradi3g06990, Bradi3g07196, Bradi3g07260, Bradi3g07506, Bradi3g07778, Bradi3g07936, Bradi3g08420, Bradi3g08580, Bradi3g08660, Bradi3g08810, Bradi3g08917, Bradi3g09140, Bradi3g09310, Bradi3g09414,
Bradi3g09585, Bradi3g09700, Bradi3g10288, Bradi3g10370, Bradi3g10730, Bradi3g10800, Bradi3g11310, Bradi3g11596, Bradi3g12530, Bradi3g12699, Bradi3g12930, Bradi3g13013, Bradi3g13230, Bradi3g13403, Bradi3g13450, Bradi3g13487, Bradi3g14233, Bradi3g14530, Bradi3g14580, Bradi3g14680, Bradi3g14690, Bradi3g14705, Bradi3g14710, Bradi3g14740, Bradi3g14760,
Bradi3g15000, Bradi3g15087, Bradi3g15140, Bradi3g15145, Bradi3g15220, Bradi3g15240, Bradi3g15680, Bradi3g15765, Bradi3g15932, Bradi3g15945, Bradi3g15946, Bradi3g15947, Bradi3g15950, Bradi3g16070, Bradi3g16132, Bradi3g16220, Bradi3g16460, Bradi3g16620, Bradi3g17340, Bradi3g17403, Bradi3g17509, Bradi3g17890, Bradi3g17992, Bradi3g18190, Bradi3g18335,
Bradi3g18607, Bradi3g18630, Bradi3g18640, Bradi3g18769, Bradi3g19575, Bradi3g19875, Bradi3g20080, Bradi3g20670, Bradi3g20856, Bradi3g21330, Bradi3g21355, Bradi3g21562, Bradi3g22215, Bradi3g22515, Bradi3g22595, Bradi3g22670, Bradi3g22840, Bradi3g22845, Bradi3g22887, Bradi3g23066, Bradi3g23093, Bradi3g23220, Bradi3g23377, Bradi3g25649, Bradi3g26084,
Bradi3g26860, Bradi3g27046, Bradi3g27203, Bradi3g27756, Bradi3g27822, Bradi3g27840, Bradi3g27870, Bradi3g28302, Bradi3g28679, Bradi3g28747, Bradi3g29017, Bradi3g29030, Bradi3g29410, Bradi3g29570, Bradi3g29680, Bradi3g29970, Bradi3g30110, Bradi3g30187, Bradi3g31500, Bradi3g31820, Bradi3g32480, Bradi3g32850, Bradi3g32860, Bradi3g33030, Bradi3g33300,
Bradi3g33957, Bradi3g34270, Bradi3g34634, Bradi3g34750, Bradi3g35020, Bradi3g35300, Bradi3g35377, Bradi3g35746, Bradi3g35920, Bradi3g36057, Bradi3g36260, Bradi3g36600, Bradi3g36690, Bradi3g36710, Bradi3g36797, Bradi3g37187, Bradi3g37260, Bradi3g37323, Bradi3g37491, Bradi3g37507, Bradi3g37530, Bradi3g37755, Bradi3g38655, Bradi3g38747, Bradi3g38840,
Bradi3g39260, Bradi3g39467, Bradi3g40307, Bradi3g40383, Bradi3g40560, Bradi3g40850, Bradi3g41250, Bradi3g41480, Bradi3g41711, Bradi3g41872, Bradi3g41875, Bradi3g41960, Bradi3g41983, Bradi3g42990, Bradi3g43130, Bradi3g43250, Bradi3g43286, Bradi3g43306, Bradi3g43452, Bradi3g43692, Bradi3g44150, Bradi3g44907, Bradi3g45211, Bradi3g45242, Bradi3g46330,
Bradi3g46473, Bradi3g46590, Bradi3g46900, Bradi3g47340, Bradi3g47624, Bradi3g47671, Bradi3g47890, Bradi3g48010, Bradi3g48197, Bradi3g48690, Bradi3g48751, Bradi3g49360, Bradi3g49460, Bradi3g49687, Bradi3g50406, Bradi3g50820, Bradi3g50917, Bradi3g51090, Bradi3g51315, Bradi3g51387, Bradi3g52050, Bradi3g52537, Bradi3g53797, Bradi3g54000, Bradi3g54440,
Bradi3g54578, Bradi3g54740, Bradi3g55720, Bradi3g55840, Bradi3g55880, Bradi3g56070, Bradi3g56210, Bradi3g56861, Bradi3g56865, Bradi3g57087, Bradi3g57445, Bradi3g57710, Bradi3g57807, Bradi3g58107, Bradi3g58630, Bradi3g58770, Bradi3g59120, Bradi3g59177, Bradi3g59200, Bradi3g59510, Bradi3g59722, Bradi3g59841, Bradi3g60050, Bradi3g60120, Bradi3g60444,
Bradi3g60453, Bradi3g60658, Bradi4g00290, Bradi4g00300, Bradi4g00440, Bradi4g00460, Bradi4g00486, Bradi4g00560, Bradi4g00570, Bradi4g00920, Bradi4g01027, Bradi4g01320, Bradi4g01730, Bradi4g01860, Bradi4g02260, Bradi4g02473, Bradi4g02535, Bradi4g02670, Bradi4g02760, Bradi4g03011, Bradi4g03030, Bradi4g03303, Bradi4g03350, Bradi4g03610, Bradi4g04344,
Bradi4g04430, Bradi4g04460, Bradi4g04495, Bradi4g04550, Bradi4g05180, Bradi4g05630, Bradi4g05734, Bradi4g05801, Bradi4g05940, Bradi4g06410, Bradi4g06420, Bradi4g06530, Bradi4g06693, Bradi4g06810, Bradi4g07010, Bradi4g07130, Bradi4g07217, Bradi4g07430, Bradi4g07470, Bradi4g07560, Bradi4g07760, Bradi4g08160, Bradi4g08680, Bradi4g08696, Bradi4g08727,
Bradi4g08820, Bradi4g08860, Bradi4g09136, Bradi4g09210, Bradi4g09671, Bradi4g09727, Bradi4g09740, Bradi4g09770, Bradi4g09843, Bradi4g09875, Bradi4g09886, Bradi4g09900, Bradi4g10141, Bradi4g10320, Bradi4g10327, Bradi4g10418, Bradi4g10465, Bradi4g10655, Bradi4g10930, Bradi4g10932, Bradi4g11010, Bradi4g11216, Bradi4g11272, Bradi4g11289, Bradi4g11420,
Bradi4g11500, Bradi4g11621, Bradi4g11758, Bradi4g11780, Bradi4g11960, Bradi4g12110, Bradi4g12695, Bradi4g12720, Bradi4g12804, Bradi4g12847, Bradi4g13490, Bradi4g13523, Bradi4g13595, Bradi4g13970, Bradi4g14190, Bradi4g14627, Bradi4g14637, Bradi4g14694, Bradi4g14742, Bradi4g14990, Bradi4g15040, Bradi4g15041, Bradi4g15154, Bradi4g15156, Bradi4g15260,
Bradi4g15430, Bradi4g16350, Bradi4g16565, Bradi4g16597, Bradi4g16935, Bradi4g16940, Bradi4g17900, Bradi4g17958, Bradi4g18013, Bradi4g18870, Bradi4g18891, Bradi4g19187, Bradi4g20665, Bradi4g20844, Bradi4g20992, Bradi4g21092, Bradi4g21277, Bradi4g21530, Bradi4g21620, Bradi4g21851, Bradi4g21890, Bradi4g21961, Bradi4g21994, Bradi4g22080, Bradi4g22451,
Bradi4g22527, Bradi4g22765, Bradi4g23190, Bradi4g23722, Bradi4g23800, Bradi4g24417, Bradi4g24425, Bradi4g24490, Bradi4g24550, Bradi4g25130, Bradi4g25136, Bradi4g25630, Bradi4g25641, Bradi4g25850, Bradi4g25900, Bradi4g26050, Bradi4g26056, Bradi4g26180, Bradi4g26380, Bradi4g26548, Bradi4g26600, Bradi4g26605, Bradi4g26681, Bradi4g26690, Bradi4g26710,
Bradi4g26782, Bradi4g27425, Bradi4g27470, Bradi4g27622, Bradi4g27638, Bradi4g27660, Bradi4g27770, Bradi4g28070, Bradi4g28173, Bradi4g28332, Bradi4g28333, Bradi4g28510, Bradi4g28950, Bradi4g29246, Bradi4g30075, Bradi4g30220, Bradi4g30536, Bradi4g30647, Bradi4g31040, Bradi4g31176, Bradi4g31880, Bradi4g31920, Bradi4g32023, Bradi4g32548, Bradi4g33090,
Bradi4g33110, Bradi4g33290, Bradi4g34075, Bradi4g34300, Bradi4g34340, Bradi4g34729, Bradi4g35010, Bradi4g35080, Bradi4g36325, Bradi4g36370, Bradi4g37700, Bradi4g37770, Bradi4g37946, Bradi4g38340, Bradi4g38573, Bradi4g39080, Bradi4g39177, Bradi4g39305, Bradi4g39310, Bradi4g39510, Bradi4g39800, Bradi4g39960, Bradi4g40070, Bradi4g40165, Bradi4g40391,
Bradi4g40620, Bradi4g40710, Bradi4g40740, Bradi4g41000, Bradi4g41110, Bradi4g41180, Bradi4g41332, Bradi4g41910, Bradi4g42011, Bradi4g42020, Bradi4g42210, Bradi4g42752, Bradi4g42785, Bradi4g42790, Bradi4g43117, Bradi4g43121, Bradi4g43350, Bradi4g43380, Bradi4g43420, Bradi4g43450, Bradi4g43580, Bradi4g43630, Bradi4g43686, Bradi4g43860, Bradi4g43995,
Bradi4g44350, Bradi4g44603, Bradi4g44790, Bradi4g44860, Bradi4g44930, Bradi4g44990, Bradi4g45327, Bradi5g00274, Bradi5g00530, Bradi5g00550, Bradi5g00560, Bradi5g00700, Bradi5g00777, Bradi5g01210, Bradi5g01230, Bradi5g01366, Bradi5g01389, Bradi5g01546, Bradi5g02010, Bradi5g02077, Bradi5g02330, Bradi5g02350, Bradi5g02460, Bradi5g02750, Bradi5g02850,
Bradi5g03190, Bradi5g03350, Bradi5g03361, Bradi5g03474, Bradi5g03680, Bradi5g03836, Bradi5g03980, Bradi5g04010, Bradi5g04105, Bradi5g04640, Bradi5g04713, Bradi5g04838, Bradi5g05206, Bradi5g05225, Bradi5g06428, Bradi5g06624, Bradi5g07140, Bradi5g07152, Bradi5g07280, Bradi5g07845, Bradi5g08330, Bradi5g08343, Bradi5g08363, Bradi5g08390, Bradi5g08400,
Bradi5g08430, Bradi5g09056, Bradi5g10310, Bradi5g10477, Bradi5g10668, Bradi5g10680, Bradi5g10860, Bradi5g11100, Bradi5g11205, Bradi5g12296, Bradi5g12407, Bradi5g13041, Bradi5g13053, Bradi5g13790, Bradi5g13800, Bradi5g13900, Bradi5g14035, Bradi5g14346, Bradi5g15527, Bradi5g15920, Bradi5g17246, Bradi5g17260, Bradi5g17330, Bradi5g17407, Bradi5g17930,
Bradi5g18728, Bradi5g19033, Bradi5g19240, Bradi5g19577, Bradi5g19845, Bradi5g20440, Bradi5g20570, Bradi5g20718, Bradi5g21550, Bradi5g21720, Bradi5g22472, Bradi5g22491, Bradi5g22830, Bradi5g22992, Bradi5g23063, Bradi5g24750, Bradi5g24890, Bradi5g25117, Bradi5g25417, Bradi5g25422, Bradi5g26231, Bradi5g26320, Bradi5g26366, Bradi5g26450, Bradi5g26460,
Bradi5g27105, Bradi5g27170, Bradi5g27220, Bradi5g27290, Bradi5g27430, Bradi5g27540

Regulon: Bradi1g63680 targets
